# Homologous recombination - Pangasianodon hypophthalmus (striped catfish)
KEGG pathway phyp03440
Organism: Pangasianodon hypophthalmus (striped catfish) (Eukaryotes > Animals > Fishes > Siluriformes)
Derived from the reference map by orthology, which does not show that the pathway is active here.
Class: Genetic Information Processing > Replication and repair

Interactions and regulation (reference wiring, genes placed by orthology):
  atm phosphorylates brca1.
  brca1 binds brip1, bard1, rbbp8, palb2 and abraxas1.
  brca1 is linked to brca2 and sem1 (relation type not given).
  rbbp8 binds mre11a.
  brip1 binds topbp1.
  brca2 binds sem1.
  palb2 binds brca2.
  rad50 binds mre11a and rbbp8.
  rad50 is linked to nbn (relation type not given).
  babam1 binds babam2, brcc3 and abraxas1.
  babam1 is linked to uimc1 (relation type not given).
  sycp3/113525772 [SYCP3] inhibits brca2.

Genes:
  pnpt1 (113545742): polyribonucleotide nucleotidyltransferase 1, mitochondrial [K00962; EC 2.7.7.8]
  cdk1 (113534242): cyclin-dependent kinase 1 [K02087; EC 2.7.11.22, 2.7.11.23]
  cdk2 (113537787): cyclin-dependent kinase 2 [K02206; EC 2.7.11.22]
  mcm5 (113528247): DNA replication licensing factor MCM5 [K02209; EC 5.6.2.3]
  mcm7 (113528420): DNA replication licensing factor MCM7 [K02210; EC 5.6.2.3]
  mcm4 (113533801): DNA replication licensing factor MCM4 [K02212; EC 5.6.2.3]
  chek1 (113541633): serine/threonine-protein kinase Chk1 [K02216; EC 2.7.11.1]
  pold1 (113527875): DNA polymerase delta catalytic subunit [K02327; EC 2.7.7.7]
  pold2 (113546077): DNA polymerase delta subunit 2 [K02328]
  mcm2 (113538074): DNA replication licensing factor MCM2 [K02540; EC 5.6.2.3]
  mcm3l (113545359): maternal DNA replication licensing factor mcm3-like [K02541; EC 5.6.2.3]
  mcm3 (113546781): zygotic DNA replication licensing factor mcm3-like [K02541; EC 5.6.2.3]
  mcm6 (113538152): DNA replication licensing factor MCM6-like [K02542; EC 5.6.2.3]
  mcm6l (113546349): maternal DNA replication licensing factor mcm6-like [K02542; EC 5.6.2.3]
  rad1 (113532575): cell cycle checkpoint protein RAD1 [K02830; EC 3.1.11.2]
  ssbp1 (113531830): single-stranded DNA-binding protein, mitochondrial [K03111]
  top3a (113536002): DNA topoisomerase 3-alpha [K03165; EC 5.6.2.1]
  top3b (113536896): DNA topoisomerase 3-beta-1 [K03165; EC 5.6.2.1]
  pold3 (113541476): DNA polymerase delta subunit 3 isoform X1 [K03504]
  pold4 (113539511): DNA polymerase delta subunit 4 [K03505]
  113540585: cellular tumor antigen p53-like [K04451]
  atm (113543379): serine-protein kinase ATM [K04728; EC 2.7.11.1]
  chek2 (113525110): serine/threonine-protein kinase Chk2 isoform X1 [K06641; EC 2.7.11.1]
  rad17 (113542407): cell cycle checkpoint protein [K06662]
  rpa1 (113532904): replication protein A 70 kDa DNA-binding subunit [K07466]
  mlh1 (113540616): DNA mismatch repair protein MLH1 [K08734]
  msh6 (113542145): DNA mismatch repair protein MSH6 [K08737]
  brca2 (113539295): breast cancer type 2 susceptibility protein isoform X1 [K08775]
  mus81 (113539843): crossover junction endonuclease MUS81 [K08991; EC 3.1.22.-]
  slx4 (113547576): structure-specific endonuclease subunit SLX4 isoform X1 [K10484]
  ube2na (113534291): ubiquitin-conjugating enzyme E2 N [K10580; EC 2.3.2.23]
  herc2 (113545850): E3 ubiquitin-protein ligase HERC2 [K10595; EC 2.3.2.26]
  brca1 (113535268): breast cancer type 1 susceptibility protein [K10605; EC 2.3.2.27]
  rnf8 (113531724): E3 ubiquitin-protein ligase RNF8 isoform X1 [K10667; EC 2.3.2.27]
  bard1 (113547445): BRCA1-associated RING domain protein 1 [K10683]
  topbp1 (113541131): DNA topoisomerase 2-binding protein 1 isoform X1 [K10728]
  recql4 (113535887): ATP-dependent DNA helicase Q4 [K10730; EC 5.6.2.4]
  rpa2 (113534072): replication protein A 32 kDa subunit [K10739]
  113543857: replication protein A 32 kDa subunit-A-like isoform X1 [K10739]
  rpa3 (113543840): replication protein A 14 kDa subunit [K10740]
  dna2 (113540250): DNA replication ATP-dependent helicase/nuclease DNA2 isoform X1 [K10742; EC 5.6.2.3, 3.1.-.-]
  lig1 (113533395): DNA ligase 1 [K10747; EC 6.5.1.1, 6.5.1.6, 6.5.1.7]
  mre11a (113543347): double-strand break repair protein MRE11 [K10865]
  rad50 (113541563): DNA repair protein RAD50 isoform X1 [K10866; EC 3.6.-.-]
  nbn (113545466): nibrin [K10867]
  rad51c (113524192): RAD51-like protein 2 [K10870]
  rad51d (113531159): RAD51-like protein 3 [K10871]
  rad52 (113528819): DNA repair and recombination protein RAD52 [K10873]
  rad54l (113546467): DNA repair and recombination protein RAD54 and RAD54-like protein [K10875; EC 5.6.2.-]
  rad54b (113533045): DNA repair and recombination protein RAD54B [K10877; EC 5.6.2.-]
  xrcc2 (113545397): DNA-repair protein XRCC2 [K10879]
  xrcc3 (113545315): DNA-repair protein XRCC3 [K10880]
  sem1 (113535886): 26S proteasome complex subunit SEM1 [K10881]
  113525221: probable crossover junction endonuclease EME2 isoform X1 [K10882; EC 3.1.22.-]
  fancm (113533929): fanconi anemia group M protein [K10896]
  palb2 (113535781): partner and localizer of BRCA2 [K10897]
  wrn (113543536): Werner syndrome ATP-dependent helicase [K10900; EC 5.6.2.4]
  blm (113539553): Bloom syndrome protein isoform X1 [K10901; EC 5.6.2.4]
  recql5 (113528276): ATP-dependent DNA helicase Q5 [K10902; EC 5.6.2.4]
  hus1 (113532595): HUS1 checkpoint protein [K10903]
  atrip (113537849): ATR interacting protein [K10905]
  rmi1 (113533410): RecQ-mediated genome instability protein 1 [K10990]
  rad9a (113542780): cell cycle checkpoint control protein RAD9A [K10994; EC 3.1.11.2]
  rtel1 (113532425): regulator of telomere elongation helicase 1 [K11136; EC 5.6.2.3]
  113539790: histone H2A.Z [K11251]
  pds5b (113539207): sister chromatid cohesion protein PDS5 homolog B [K11267]
  pds5a (113544425): sister chromatid cohesion protein PDS5 homolog A isoform X1 [K11267]
  h1-10 (113530143): histone H1x [K11275]
  113534066: histone H1.0-B [K11275]
  113542231: histone H1-like [K11275]
  brcc3 (113541815): lys-63-specific deubiquitinase BRCC36 [K11864; EC 3.4.19.-]
  babam2 (113545005): BRISC and BRCA1-A complex member 2 [K12173]
  slx1b (113540459): structure-specific endonuclease subunit SLX1 [K15078; EC 3.6.1.-]
  pif1 (113546338): ATP-dependent DNA helicase PIF1 isoform X1 [K15255; EC 5.6.2.3]
  gen1 (113531821): holliday junction resolvase GEN1/YEN1 [K15338; EC 3.1.-.-]
  brip1 (113533024): Fanconi anemia group J protein isoform X1 [K15362; EC 5.6.2.3]
  rmi2 (113536262): RecQ-mediated genome instability protein 2 [K15365]
  pias4a (113533376): E3 SUMO-protein ligase PIAS4 [K16065; EC 2.3.2.27]
  pias4b (113533520): E3 SUMO-protein ligase PIAS4-like isoform X1 [K16065; EC 2.3.2.27]
  113525772: synaptonemal complex protein 3 [K19528]
  sycp3 (113529303): synaptonemal complex protein 3 [K19528]
  rbbp8 (113533731): DNA endonuclease RBBP8 [K20773; EC 3.1.-.-]
  abraxas1 (113543330): BRCA1-A complex subunit Abraxas [K20774]
  uimc1 (113541671): BRCA1-A complex subunit RAP80 [K20775]
  babam1 (113529547): BRISC and BRCA1-A complex member 1 [K20776]
  rnf168 (113539211): E3 ubiquitin-protein ligase RNF168 [K20779; EC 2.3.2.31]
  mdc1 (113542487): mediator of DNA damage checkpoint protein 1 [K20780]
  tp53bp1 (113540881): tumor suppressor p53-binding protein 1 [K20915]
  nsmce2 (113526543): E3 SUMO-protein ligase NSE2 [K22756; EC 2.3.2.-]
  fignl1 (113538726): fidgetin-like protein 1 [K22766; EC 5.6.2.-]
  smc6 (113538661): structural maintenance of chromosomes protein 6 [K22804]
  spidr (113533799): DNA repair-scaffolding protein [K22806]
  nsmce1 (113535951): non-structural maintenance of chromosomes element 1 homolog [K22817; EC 2.3.2.27]
  nsmce4a (113543684): non-structural maintenance of chromosomes element 4 [K22825]
  zswim7 (113531637): zinc finger SWIM domain-containing protein 7 [K25770]
